Organism: Secundilactobacillus malefermentans CBA3618, genome GCF_008033155.1 (Bacilli); 2 of 6 orthologous groups of one pathway present.

- PpsA, Phosphoenolpyruvate synthase/pyruvate phosphate dikinase (COG0574; EC 2.7.9.1;EC 2.7.9.2): FGL90_RS04450 (WP_147657075.1, 883 aa)
- SuhB, Archaeal fructose-1,6-bisphosphatase (COG0483; EC 3.1.3.11): FGL90_RS00770 (WP_147656495.1, 261 aa)
Not found in this genome: PckA (COG1866), PckG (COG1274), Fbp (COG0158), FbpC (COG3855)

Pathway or system: Gluconeogenesis.
